Glutamate biosynthesis I

Organism: Oryza meridionalis
Source: Plant Reactome R-OME-1119596; GO: L-glutamate biosynthetic process (GO:0097054)

Inferred computationally, by protein orthology, from the curated rice pathway; names of forms and residue numbers follow that pathway's proteins.

Part of: Amino acid biosynthesis

Steps:

Step 1: glutamate synthase (NADPH)
L-Gln + 2OG + NADPH + H+ -> 2 L-Glu + NADP+
Location: plastid stroma
Catalysed by: glutamate synthase (NADPH) [cytosol], glutamate synthase (NADPH) activity (EC 1.4.1.13)
Where:
  L-Gln = L-glutamine zwitterion
  2OG = 2-oxoglutarate(2-)
  L-Glu = L-glutamate(1-)
  glutamate synthase (NADPH) = any of OMERI07G18540, OMERI04G21420, OMERI03G33820, OMERI07G02060

Members (4): OMERI03G33820, OMERI04G21420, OMERI07G02060, OMERI07G18540